# Hypogonadotropic Hypogonadism and Anosmia, Autosomal Dominant

Organism: Mus musculus
Source: Rat Genome Database disease ontology annotations
Evidence codes: ISO sequence orthology

Genes annotated directly (1):
- Fgfr1 (fibroblast growth factor receptor 1): ISO PMID:15845591; ISO PMID:16764984; ISO PMID:16882753

Identifier: DOID:9001871
Parent terms: is a Kallmann syndrome
